A KEGG organism pathway
Organism: Bacillus sonorensis (Prokaryotes > Bacteria > Bacilli > Bacillus)
Projected from a reference pathway through KEGG orthologs, so not all of it need apply to this organism.

[Reaction sequence 1]
1. L-Methionine => S-Adenosyl-L-methionine. Orthophosphate + Diphosphate + S-Adenosyl-L-methionine <=> ATP + L-Methionine + H2O (R00177, EC 2.5.1.6). Catalysed by S-adenosylmethionine synthetase: metK (S101395_01304).
2. S-Adenosyl-L-methionine => S-Adenosylmethioninamine. S-Adenosyl-L-methionine + H+ <=> S-Adenosylmethioninamine + CO2 (R00178, EC 4.1.1.50). Catalysed by S-adenosylmethionine decarboxylase: speD (S101395_01446).
3. S-Adenosylmethioninamine => 5'-Methylthioadenosine. S-Adenosylmethioninamine + Putrescine <=> 5'-Methylthioadenosine + Spermidine (R01920, EC 2.5.1.16). Catalysed by spermidine synthase: speE (S101395_00413).
4. 5'-Methylthioadenosine => 5-Methylthio-D-ribose. 5'-Methylthioadenosine + H2O <=> Adenine + 5-Methylthio-D-ribose (R01401, EC 3.2.2.9). Catalysed by adenosylhomocysteine nucleosidase: mtnN (S101395_01636).
5. 5-Methylthio-D-ribose => S-Methyl-5-thio-D-ribose 1-phosphate. ATP + 5-Methylthio-D-ribose <=> ADP + S-Methyl-5-thio-D-ribose 1-phosphate (R04143, EC 2.7.1.100). Catalysed by 5-methylthioribose kinase: mtnK (S101395_03403).
* Alternative to steps 4-5: 5'-Methylthioadenosine => S-Methyl-5-thio-D-ribose 1-phosphate. 5'-Methylthioadenosine + Orthophosphate <=> Adenine + S-Methyl-5-thio-D-ribose 1-phosphate (R01402, EC 2.4.2.28). Catalysed by purine-nucleoside/S-methyl-5'-thioadenosine phosphorylase / adenosine deaminase: S101395_03197.
6. S-Methyl-5-thio-D-ribose 1-phosphate <=> S-Methyl-5-thio-D-ribulose 1-phosphate (R04420, EC 5.3.1.23). Catalysed by methylthioribose-1-phosphate isomerase: mtnA (S101395_03404).
7. S-Methyl-5-thio-D-ribulose 1-phosphate => 2,3-Diketo-5-methylthiopentyl-1-phosphate. S-Methyl-5-thio-D-ribulose 1-phosphate <=> 2,3-Diketo-5-methylthiopentyl-1-phosphate + H2O (R07392, EC 4.2.1.109). Catalysed by methylthioribulose-1-phosphate dehydratase: mtnB (S101395_03398).
8. 2,3-Diketo-5-methylthiopentyl-1-phosphate <=> 2-Hydroxy-3-keto-5-methylthiopentenyl-1-phosphate (R07393, EC 5.3.2.5). Catalysed by 2,3-diketo-5-methylthiopentyl-1-phosphate enolase: mtnW (S101395_03400).
9. 2-Hydroxy-3-keto-5-methylthiopentenyl-1-phosphate => 1,2-Dihydroxy-5-(methylthio)pent-1-en-3-one. 2-Hydroxy-3-keto-5-methylthiopentenyl-1-phosphate + H2O <=> 1,2-Dihydroxy-5-(methylthio)pent-1-en-3-one + Orthophosphate (R07394, EC 3.1.3.87). Catalysed by 2-hydroxy-3-keto-5-methylthiopentenyl-1-phosphate phosphatase: S101395_03399, S101395_04974.
10. 1,2-Dihydroxy-5-(methylthio)pent-1-en-3-one => 4-Methylthio-2-oxobutanoic acid. 1,2-Dihydroxy-5-(methylthio)pent-1-en-3-one + Oxygen <=> 4-Methylthio-2-oxobutanoic acid + Formate (R07364, EC 1.13.11.54). Catalysed by 1,2-dihydroxy-3-keto-5-methylthiopentene dioxygenase: mtnD (S101395_03397).
11. 4-Methylthio-2-oxobutanoic acid <=> L-Methionine. L-Glutamine + 4-Methylthio-2-oxobutanoic acid <=> 2-Oxoglutaramate + L-Methionine (R12507, EC 2.6.1.117). Catalysed by L-glutamine---4-(methylsulfanyl)-2-oxobutanoate aminotransferase: mtnE (S101395_03401).

[Reaction sequence 2 (genes listed for only part of it)]
1. L-Aspartate => 4-Phospho-L-aspartate. ATP + L-Aspartate <=> ADP + 4-Phospho-L-aspartate (R00480, EC 2.7.2.4). Catalysed by aspartate kinase: lysC (S101395_01503), S101395_03051, S101395_04561.
2. 4-Phospho-L-aspartate => L-Aspartate 4-semialdehyde. L-Aspartate 4-semialdehyde + Orthophosphate + NADP+ <=> 4-Phospho-L-aspartate + NADPH + H+ (R02291, EC 1.2.1.11). Catalysed by aspartate-semialdehyde dehydrogenase: S101395_03052.
3. L-Aspartate 4-semialdehyde <=> L-Homoserine. L-Homoserine + NAD+ <=> L-Aspartate 4-semialdehyde + NADH + H+ (R01773, EC 1.1.1.3). Catalysed by homoserine dehydrogenase: S101395_04132. Alternatively: L-Homoserine + NADP+ <=> L-Aspartate 4-semialdehyde + NADPH + H+ (R01775, EC 1.1.1.3). Catalysed by homoserine dehydrogenase: S101395_04132.
4. L-Homoserine <=> O-Succinyl-L-homoserine. Succinyl-CoA + L-Homoserine <=> CoA + O-Succinyl-L-homoserine (R01777, EC 2.3.1.46). Catalysed by homoserine O-succinyltransferase/O-acetyltransferase: metA (S101395_02277).
5. O-Succinyl-L-homoserine => L-Cystathionine. O-Succinyl-L-homoserine + L-Cysteine <=> L-Cystathionine + Succinate (R03260, EC 2.5.1.48). Catalysed by cystathionine gamma-synthase: metB (S101395_03563).
6. From the product of step 3: L-Homoserine => O-Phospho-L-homoserine. ATP + L-Homoserine <=> ADP + O-Phospho-L-homoserine (R01771, EC 2.7.1.39). Catalysed by homoserine kinase: S101395_04130.
7. O-Phospho-L-homoserine => L-Cystathionine. Reaction R13363. No gene is listed for this step.
8. L-Cystathionine => L-Homocysteine. L-Cystathionine + H2O <=> L-Homocysteine + Ammonia + Pyruvate (R01286, EC 4.4.1.13). Catalysed by cysteine-S-conjugate beta-lyase: metC (S101395_03562); cysteine-S-conjugate beta-lyase: patB (S101395_04045).
9. L-Homocysteine => L-Methionine. 5-Methyltetrahydrofolate + L-Homocysteine <=> Tetrahydrofolate + L-Methionine (R00946, EC 2.1.1.13). Catalysed by 5-methyltetrahydrofolate--homocysteine methyltransferase: metH (S101395_03650); methionine synthase / methylenetetrahydrofolate reductase (NADH): mmuM (S101395_03649). Alternatively: 5-Methyltetrahydropteroyltri-L-glutamate + L-Homocysteine <=> Tetrahydropteroyltri-L-glutamate + L-Methionine (R04405, EC 2.1.1.14). Catalysed by 5-methyltetrahydropteroyltriglutamate--homocysteine methyltransferase: metE (S101395_03433).

[Reaction sequence 3]
1. L-Methionine => S-Adenosyl-L-methionine. Reaction R00177 (metK), as in step 1 of reaction sequence 1.
2. S-Adenosyl-L-methionine <=> S-Adenosyl-L-homocysteine (R10404, EC 2.1.1.-). Catalysed by putative AdoMet-dependent methyltransferase: yrrT (S101395_01635).
3. S-Adenosyl-L-homocysteine => S-Ribosyl-L-homocysteine. S-Adenosyl-L-homocysteine + H2O <=> S-Ribosyl-L-homocysteine + Adenine (R00194, EC 3.2.2.9). Catalysed by adenosylhomocysteine nucleosidase: mtnN.
4. S-Ribosyl-L-homocysteine => L-Homocysteine. S-Ribosyl-L-homocysteine <=> (S)-4,5-Dihydroxypentane-2,3-dione + L-Homocysteine (R01291, EC 4.4.1.21). Catalysed by S-ribosylhomocysteine lyase: luxS (S101395_01289).
5. L-Homocysteine => L-Cystathionine. O-Acetyl-L-serine + L-Homocysteine <=> L-Cystathionine + Acetate (R10305, EC 2.5.1.134). Catalysed by cystathionine beta-synthase (O-acetyl-L-serine): S101395_01637.
6. L-Cystathionine <=> L-Cysteine. L-Cystathionine + H2O <=> L-Cysteine + Ammonia + 2-Oxobutanoate (R01001, EC 4.4.1.1). Catalysed by cystathionine gamma-lyase / homocysteine desulfhydrase: mccB (S101395_01638).

[Reaction sequence 4]
1. L-Serine <=> O-Acetyl-L-serine. L-Serine + Acetyl-CoA <=> O-Acetyl-L-serine + CoA (R00586, EC 2.3.1.30). Catalysed by serine O-acetyltransferase: cysE (S101395_00126), S101395_03825.
2. O-Acetyl-L-serine + Hydrogen sulfide => L-Cysteine. O-Acetyl-L-serine + Hydrogen sulfide <=> L-Cysteine + Acetate (R00897, EC 2.5.1.47). Catalysed by cysteine synthase: cysK (S101395_00090), S101395_01363.

[Further reactions]
* S-Adenosyl-L-methionine => S-Adenosyl-L-homocysteine. S-Adenosyl-L-methionine + DNA cytosine <=> S-Adenosyl-L-homocysteine + 5-Methylcytosine in DNA (R04858, EC 2.1.1.37). Catalysed by DNA (cytosine-5)-methyltransferase 1: S101395_01169, S101395_01912, S101395_04807.
* 4-Methylthio-2-oxobutanoic acid => L-Methionine. L-Methionine + H2O + Oxygen <=> 4-Methylthio-2-oxobutanoic acid + Ammonia + Hydrogen peroxide (R00648, EC 1.4.3.2). Catalysed by L-amino-acid oxidase: aofH (S101395_02976).
* 1,2-Dihydroxy-5-(methylthio)pent-1-en-3-one => 3-(Methylthio)propanoate. 1,2-Dihydroxy-5-(methylthio)pent-1-en-3-one + Oxygen <=> 3-(Methylthio)propanoate + Formate + CO (R07363, EC 1.13.11.53). Catalysed by 1,2-dihydroxy-3-keto-5-methylthiopentene dioxygenase: mtnD.
* L-Homoserine => O-Acetyl-L-homoserine. Acetyl-CoA + L-Homoserine <=> CoA + O-Acetyl-L-homoserine (R01776, EC 2.3.1.31). Catalysed by homoserine O-succinyltransferase/O-acetyltransferase: metA.
* O-Acetyl-L-homoserine => L-Homocysteine. O-Acetyl-L-homoserine + Thiosulfate + Thioredoxin + H+ <=> L-Homocysteine + Sulfite + Thioredoxin disulfide + Acetate (R02026). Catalysed by cystathionine gamma-synthase: metB.
* O-Acetyl-L-homoserine => L-Cystathionine. O-Acetyl-L-homoserine + L-Cysteine <=> L-Cystathionine + Acetate (R03217, EC 2.5.1.48). Catalysed by cystathionine gamma-synthase: metB.
* O-Succinyl-L-homoserine => 2-Oxobutanoate. O-Succinyl-L-homoserine + H2O <=> 2-Oxobutanoate + Succinate + Ammonia (R00999, EC 2.5.1.48). Catalysed by cystathionine gamma-synthase: metB.
* 2-Oxobutanoate <=> (S)-2-Aminobutanoate. (S)-2-Aminobutanoate + 2-Oxoglutarate <=> 2-Oxobutanoate + L-Glutamate (R10991, EC 2.6.1.42). Catalysed by branched-chain amino acid aminotransferase: S101395_00305, S101395_01527.
* O-Succinyl-L-homoserine => L-Homocysteine. O-Succinyl-L-homoserine + Hydrogen sulfide <=> L-Homocysteine + Succinate (R01288, EC 2.5.1.48). Catalysed by cystathionine gamma-synthase: metB.
* L-Cysteine <=> Pyruvate. L-Cysteine + H2O <=> Hydrogen sulfide + Pyruvate + Ammonia (R00782, EC 4.4.1.1, 4.4.1.13). Catalysed by cysteine-S-conjugate beta-lyase: metC; cysteine-S-conjugate beta-lyase: patB; cystathionine gamma-lyase / homocysteine desulfhydrase: mccB.
* 3-Sulfino-L-alanine => 3-Sulfinylpyruvate. 3-Sulfino-L-alanine + 2-Oxoglutarate <=> 3-Sulfinylpyruvate + L-Glutamate (R02619, EC 2.6.1.1). Catalysed by aspartate aminotransferase: aspB (S101395_02232).
* Mercaptopyruvate => 3-Mercaptolactate. 3-Mercaptolactate + NAD+ <=> Mercaptopyruvate + NADH + H+ (R03104, EC 1.1.1.27). Catalysed by L-lactate dehydrogenase: S101395_04672.
* Mercaptopyruvate => Pyruvate. Mercaptopyruvate + Thioredoxin <=> Hydrogen sulfide + Pyruvate + Thioredoxin disulfide (R03105, EC 2.8.1.2). Catalysed by thiosulfate/3-mercaptopyruvate sulfurtransferase: mpsT (S101395_04699).
* L-Cysteine <=> Mercaptopyruvate. L-Cysteine + 2-Oxoglutarate <=> Mercaptopyruvate + Glutamate (R00896, EC 2.6.1.1). Catalysed by aspartate aminotransferase: aspB.
* L-Cysteate <=> 3-Sulfopyruvate. L-Cysteate + 2-Oxoglutarate <=> 3-Sulfopyruvate + L-Glutamate (R02433, EC 2.6.1.1). Catalysed by aspartate aminotransferase: aspB.
* L-Cystine => Thiocysteine. L-Cystine + H2O <=> Pyruvate + Ammonia + Thiocysteine (R02408, EC 4.4.1.1, 4.4.1.13). Catalysed by cysteine-S-conjugate beta-lyase: metC; cysteine-S-conjugate beta-lyase: patB; cystathionine gamma-lyase / homocysteine desulfhydrase: mccB.
* L-Serine => Dehydroalanine. L-Serine <=> Dehydroalanine + H2O (R00590, EC 4.3.1.17). Catalysed by L-serine dehydratase: sdaA (S101395_03146), S101395_03147.
* O-Phospho-L-serine <=> 3-Phosphonooxypyruvate. O-Phospho-L-serine + 2-Oxoglutarate <=> 3-Phosphonooxypyruvate + L-Glutamate (R04173, EC 2.6.1.52). Catalysed by phosphoserine aminotransferase: serC (S101395_03751).
* 3-Phosphonooxypyruvate <=> 3-Phospho-D-glycerate. 3-Phospho-D-glycerate + NAD+ <=> 3-Phosphonooxypyruvate + NADH + H+ (R01513, EC 1.1.1.95). Catalysed by D-3-phosphoglycerate dehydrogenase / 2-oxoglutarate reductase: S101395_02161.
* O-Phospho-L-serine => L-Cysteine. O-Phospho-L-serine + Hydrogen sulfide <=> L-Cysteine + Orthophosphate (R07274, EC 2.5.1.47). Catalysed by cysteine synthase: cysK, S101395_01363.
* L-Methionine S-oxide => L-Methionine. L-Methionine + Thioredoxin disulfide + H2O <=> L-Methionine S-oxide + Thioredoxin (R02025, EC 1.8.4.14). Catalysed by L-methionine (R)-S-oxide reductase: S101395_01396.
* (2R)-3-Sulfolactate <=> 3-Sulfopyruvate. (2R)-3-Sulfolactate + NAD+ <=> 3-Sulfopyruvate + NADH + H+ (R07136, EC 1.1.1.37). Catalysed by malate dehydrogenase: S101395_01438.

The pathway described above: Cysteine and methionine metabolism - Bacillus sonorensis
KEGG pathway bson00270
Class: Metabolism > Amino acid metabolism

[Modules complete in this genome]
* Cysteine biosynthesis, serine => cysteine (M00021)
* Methionine salvage pathway (M00034)
* Methionine biosynthesis, aspartate => homoserine => methionine (M00017)
* Cysteine biosynthesis, methionine => cysteine (M00609)
